Clusters of the STRING functional association network
Organism: Prunus persica
Each line gives the genes, then the name.

PRUPE_8G188900, PRUPE_1G586500, PRUPE_6G131900, PRUPE_6G297800, PRUPE_5G149300, PRUPE_4G120200, PRUPE_4G007400, PRUPE_1G225900, PRUPE_2G159900, PRUPE_1G355800, PRUPE_1G065800 -> NADH dehydrogenase complex
PRUPE_6G131900, PRUPE_6G297800, PRUPE_4G007400, PRUPE_1G225900, PRUPE_1G065800 -> NADH dehydrogenase complex
PRUPE_6G046100, PRUPE_6G056500, PRUPE_6G187100, PRUPE_4G184600, PRUPE_4G266600, PRUPE_2G329900, PRUPE_1G206000, PRUPE_6G102500, PRUPE_5G177600, PRUPE_6G330700, PRUPE_6G125800, PRUPE_5G224900, PRUPE_3G095300, PRUPE_3G047000, PRUPE_3G056900, PRUPE_2G231400, PRUPE_1G522900, PRUPE_1G101300, PRUPE_1G206900 -> Mitochondrial ribosome, and Protein unfolding
PRUPE_6G046100, PRUPE_6G056500, PRUPE_6G187100, PRUPE_4G184600, PRUPE_2G329900, PRUPE_1G206000, PRUPE_5G177600, PRUPE_6G125800, PRUPE_3G095300, PRUPE_3G047000, PRUPE_3G056900, PRUPE_2G231400, PRUPE_1G522900, PRUPE_1G206900 -> Mitochondrial ribosome
PRUPE_5G171600, PRUPE_5G076400, PRUPE_3G272300, PRUPE_2G110500, PRUPE_3G009000, PRUPE_1G530500, PRUPE_3G035300 -> Mixed, incl. MTH938-like superfamily, and Protein arginine methyltransferase NDUFAF7
PRUPE_1G137000, PRUPE_8G266700, PRUPE_6G038800, PRUPE_6G321200, PRUPE_1G250900 -> UcrQ family, and Regulation of signaling receptor activity
PRUPE_6G046100, PRUPE_6G056500, PRUPE_4G184600, PRUPE_2G329900, PRUPE_3G056900 -> Mitochondrial small ribosomal subunit
PRUPE_8G028600, PRUPE_7G036400, PRUPE_6G253600, PRUPE_6G349900, PRUPE_5G028800, PRUPE_5G228300, PRUPE_4G102200, PRUPE_4G074600, PRUPE_4G184400, PRUPE_4G184300, PRUPE_3G038400, PRUPE_2G056400, PRUPE_1G320700, PRUPE_1G482000, atpA, atpF, atpH, atpI, atpE, atpB, PRUPE_8G237400, PRUPE_7G157400, PRUPE_8G048900, PRUPE_8G222100, PRUPE_5G204800, PRUPE_4G020800, PRUPE_3G167500, PRUPE_5G049800, PRUPE_2G217900, PRUPE_4G214800, PRUPE_2G012700, PRUPE_2G118300 -> Proton-transporting ATP synthase activity, rotational mechanism, and C5HC2 zinc finger
PRUPE_8G028600, PRUPE_7G036400, PRUPE_6G253600, PRUPE_6G349900, PRUPE_5G028800, PRUPE_5G228300, PRUPE_4G074600, PRUPE_2G056400, PRUPE_1G320700, PRUPE_1G482000, atpA, atpF, atpH, atpI, atpE, atpB, PRUPE_8G237400, PRUPE_8G048900, PRUPE_8G222100, PRUPE_5G204800, PRUPE_4G020800, PRUPE_3G167500, PRUPE_5G049800, PRUPE_2G217900, PRUPE_4G214800, PRUPE_2G012700, PRUPE_2G118300 -> Proton-transporting ATP synthase activity, rotational mechanism, and C5HC2 zinc finger
PRUPE_6G253600, PRUPE_5G028800, PRUPE_5G228300, PRUPE_4G074600, PRUPE_2G056400, PRUPE_1G320700, PRUPE_1G482000, atpA, atpF, atpH, atpI, atpE, atpB, PRUPE_8G048900, PRUPE_5G204800, PRUPE_4G020800, PRUPE_3G167500, PRUPE_5G049800, PRUPE_2G217900, PRUPE_4G214800, PRUPE_2G012700, PRUPE_2G118300 -> Proton-transporting ATP synthase activity, rotational mechanism
PRUPE_5G228300, PRUPE_1G320700, atpA, atpF, atpH, atpI, atpE, atpB, PRUPE_8G048900, PRUPE_5G204800, PRUPE_4G020800, PRUPE_3G167500, PRUPE_5G049800, PRUPE_2G217900, PRUPE_4G214800, PRUPE_2G012700, PRUPE_2G118300 -> Proton-transporting ATP synthase activity, rotational mechanism
PRUPE_5G228300, PRUPE_1G320700, atpA, PRUPE_8G048900, PRUPE_5G204800, PRUPE_3G167500, PRUPE_5G049800, PRUPE_2G217900, PRUPE_4G214800, PRUPE_2G118300 -> Proton-transporting ATP synthase complex, catalytic core F(1)
PRUPE_1G320700, atpA, PRUPE_8G048900, PRUPE_5G204800, PRUPE_2G217900 -> CF(1), and Proton-transporting ATP synthase, stator stalk
atpF, atpH, atpI, atpE, atpB, PRUPE_4G020800, PRUPE_2G012700 -> ATP synthesis, and Proton-transporting ATP synthase, stator stalk
PRUPE_6G237200, PRUPE_6G296600, PRUPE_6G297300, PRUPE_6G296700, PRUPE_4G119800, PRUPE_3G038600, PRUPE_2G263100, PRUPE_2G305400, PRUPE_2G328400, PRUPE_1G067100, PRUPE_1G117300, PRUPE_1G370100, PRUPE_1G384300, PRUPE_1G371400, PRUPE_8G088600, PRUPE_8G168500, PRUPE_7G099200, PRUPE_6G005500, PRUPE_5G113300, PRUPE_1G494900, PRUPE_6G092300, PRUPE_4G225100, PRUPE_5G006500, PRUPE_3G022700, PRUPE_3G271000, PRUPE_4G010800, PRUPE_3G169600, PRUPE_3G312200, PRUPE_1G552300, PRUPE_1G471600 -> Insulin receptor recycling
PRUPE_6G237200, PRUPE_6G296600, PRUPE_6G296700, PRUPE_3G038600, PRUPE_2G305400, PRUPE_2G328400, PRUPE_1G117300, PRUPE_1G370100, PRUPE_1G384300, PRUPE_1G371400, PRUPE_8G088600, PRUPE_8G168500, PRUPE_6G005500, PRUPE_5G113300, PRUPE_1G494900, PRUPE_6G092300, PRUPE_4G225100, PRUPE_5G006500, PRUPE_3G022700, PRUPE_3G271000, PRUPE_4G010800, PRUPE_3G169600, PRUPE_3G312200, PRUPE_1G552300, PRUPE_1G471600 -> Insulin receptor recycling
PRUPE_6G237200, PRUPE_3G038600, PRUPE_2G328400, PRUPE_1G370100, PRUPE_1G371400, PRUPE_8G088600, PRUPE_8G168500, PRUPE_6G005500, PRUPE_5G113300, PRUPE_1G494900, PRUPE_6G092300, PRUPE_4G225100, PRUPE_5G006500, PRUPE_3G022700, PRUPE_3G271000, PRUPE_4G010800, PRUPE_3G169600, PRUPE_3G312200, PRUPE_1G552300, PRUPE_1G471600 -> Proton-transporting V-type ATPase complex
PRUPE_6G237200, PRUPE_2G328400, PRUPE_8G088600, PRUPE_8G168500, PRUPE_6G005500, PRUPE_1G494900, PRUPE_6G092300, PRUPE_4G225100, PRUPE_5G006500, PRUPE_3G022700, PRUPE_3G271000, PRUPE_4G010800, PRUPE_3G169600, PRUPE_3G312200, PRUPE_1G471600 -> Proton-transporting V-type ATPase complex
PRUPE_2G328400, PRUPE_8G168500, PRUPE_1G494900, PRUPE_6G092300, PRUPE_5G006500, PRUPE_3G022700, PRUPE_3G271000, PRUPE_3G169600, PRUPE_3G312200, PRUPE_1G471600 -> Proton-transporting V-type ATPase complex
PRUPE_6G187100, PRUPE_5G177600, PRUPE_6G125800, PRUPE_3G047000, PRUPE_2G231400, PRUPE_1G206900 -> Organellar large ribosomal subunit
PRUPE_2G328400, PRUPE_8G168500, PRUPE_3G271000, PRUPE_3G169600, PRUPE_3G312200 -> Vacuolar proton-transporting V-type ATPase, V1 domain, and Vacuolar acidification
PRUPE_6G038400, PRUPE_6G179400, PRUPE_4G201300, PRUPE_3G191900, PRUPE_2G229200, PRUPE_1G011500, PRUPE_1G330000, psaB, psaA, petA, psaJ, psaC, PRUPE_8G210000, PRUPE_8G142700, PRUPE_6G361100, PRUPE_6G035200, PRUPE_5G070300, PRUPE_7G195500, PRUPE_5G195100, PRUPE_6G361000, PRUPE_4G105600, PRUPE_4G013600, PRUPE_4G088200, PRUPE_6G157800, PRUPE_6G137400, PRUPE_5G195500, PRUPE_3G114100, PRUPE_3G201000, PRUPE_2G015600, PRUPE_3G067400, PRUPE_3G098200, PRUPE_4G271200, PRUPE_1G435900, PRUPE_1G225700, PRUPE_3G063600, PRUPE_1G221800, PRUPE_1G358900, PRUPE_1G328300, PRUPE_1G488900, PRUPE_1G467300, PRUPE_1G026900, PRUPE_1G277200 -> Photosystem I, and Photosynthetic electron transport in photosystem I
PRUPE_6G038400, PRUPE_6G179400, PRUPE_4G201300, PRUPE_3G191900, PRUPE_2G229200, PRUPE_1G330000, psaB, psaA, psaJ, psaC, PRUPE_8G210000, PRUPE_8G142700, PRUPE_6G361100, PRUPE_6G035200, PRUPE_7G195500, PRUPE_5G195100, PRUPE_6G361000, PRUPE_4G105600, PRUPE_4G088200, PRUPE_6G157800, PRUPE_6G137400, PRUPE_5G195500, PRUPE_3G114100, PRUPE_3G201000, PRUPE_2G015600, PRUPE_3G067400, PRUPE_3G098200, PRUPE_4G271200, PRUPE_1G435900, PRUPE_1G225700, PRUPE_3G063600, PRUPE_1G221800, PRUPE_1G328300, PRUPE_1G488900, PRUPE_1G467300, PRUPE_1G026900, PRUPE_1G277200 -> Photosystem I, and Photosynthetic electron transport in photosystem I
PRUPE_3G191900, psaB, psaA, psaJ, psaC, PRUPE_8G210000, PRUPE_8G142700, PRUPE_6G035200, PRUPE_7G195500, PRUPE_5G195100, PRUPE_6G361000, PRUPE_4G105600, PRUPE_4G088200, PRUPE_6G137400, PRUPE_2G015600, PRUPE_3G067400, PRUPE_4G271200, PRUPE_1G435900, PRUPE_1G225700, PRUPE_1G328300 -> Photosystem I
PRUPE_3G191900, psaB, psaA, psaJ, psaC, PRUPE_8G210000, PRUPE_8G142700, PRUPE_6G035200, PRUPE_5G195100, PRUPE_6G361000, PRUPE_4G105600, PRUPE_4G088200, PRUPE_6G137400, PRUPE_3G067400, PRUPE_4G271200 -> Photosystem I
PRUPE_3G191900, PRUPE_8G142700, PRUPE_6G035200, PRUPE_5G195100, PRUPE_4G088200 -> Photosystem I psaG / psaK, and Photosynthesis - antenna proteins
psaB, psaA, psaJ, psaC, PRUPE_8G210000, PRUPE_4G105600 -> Photosystem I PsaA/PsaB, and Photosystem I reaction center
PRUPE_6G038400, PRUPE_6G179400, PRUPE_4G201300, PRUPE_2G229200, PRUPE_1G330000, PRUPE_5G195500, PRUPE_3G114100, PRUPE_3G098200, PRUPE_3G063600, PRUPE_1G488900, PRUPE_1G026900, PRUPE_1G277200 -> Mixed, incl. Photosynthetic electron transport in photosystem I, and Nitrite reductase complex [NAD(P)H]
PRUPE_5G195500, PRUPE_3G114100, PRUPE_3G098200, PRUPE_3G063600, PRUPE_1G026900 -> Photosynthetic electron transport in photosystem I
PRUPE_7G021700, PRUPE_7G029800, PRUPE_6G276200, PRUPE_6G309700, PRUPE_3G174800, PRUPE_2G104500, PRUPE_1G406000, psbA, psbK, psbI, psbM, psbD, psbC, psbZ, psaI, psbJ, psbL, psbF, psbE, psbB, psbT, psbH, PRUPE_7G145900, PRUPE_7G202600, PRUPE_8G231600, PRUPE_8G017800, PRUPE_8G001200, PRUPE_5G159900, PRUPE_4G029300, PRUPE_5G002700, PRUPE_4G076300, PRUPE_4G076200, PRUPE_3G179400, PRUPE_4G143700, PRUPE_4G250700, PRUPE_3G235100, PRUPE_3G174700, PRUPE_2G248900, PRUPE_1G239600, PRUPE_1G557800, PRUPE_3G004100, Lhcb*Pp1 -> Photosystem II
PRUPE_7G021700, PRUPE_7G029800, PRUPE_6G276200, PRUPE_3G174800, PRUPE_2G104500, PRUPE_1G406000, psbA, psbK, psbM, psbD, psbC, psbZ, psbJ, psbL, psbF, psbE, psbB, psbT, psbH, PRUPE_7G145900, PRUPE_7G202600, PRUPE_8G231600, PRUPE_8G001200, PRUPE_5G159900, PRUPE_4G029300, PRUPE_4G076300, PRUPE_4G076200, PRUPE_3G179400, PRUPE_4G143700, PRUPE_4G250700, PRUPE_3G235100, PRUPE_3G174700, PRUPE_2G248900, PRUPE_1G239600, PRUPE_1G557800, PRUPE_3G004100, Lhcb*Pp1 -> Photosystem II
PRUPE_7G021700, PRUPE_7G029800, PRUPE_6G276200, PRUPE_3G174800, PRUPE_2G104500, PRUPE_1G406000, psbA, psbK, psbM, psbD, psbC, psbZ, psbJ, psbL, psbF, psbE, psbB, psbT, psbH, PRUPE_7G145900, PRUPE_7G202600, PRUPE_8G001200, PRUPE_4G029300, PRUPE_4G076200, PRUPE_3G179400, PRUPE_4G250700, PRUPE_2G248900, PRUPE_1G557800 -> Photosystem II, and Photosystem II PsbX
PRUPE_7G021700, PRUPE_7G029800, PRUPE_6G276200, PRUPE_2G104500, psbA, psbK, psbM, psbD, psbC, psbZ, psbJ, psbL, psbF, psbE, psbB, psbT, psbH, PRUPE_7G145900, PRUPE_8G001200, PRUPE_4G029300, PRUPE_3G179400, PRUPE_2G248900, PRUPE_1G557800 -> Photosystem II, and Phosphate ion binding
psbA, psbK, psbM, psbD, psbC, psbZ, psbJ, psbL, psbF, psbE, psbB, psbT, psbH, PRUPE_7G145900, PRUPE_4G029300, PRUPE_3G179400 -> Photosystem II reaction center, and Electron transporter, transferring electrons within the cyclic electron transport pathway of photosynthesis activity
psbA, psbK, psbD, psbC, psbJ, psbL, psbF, psbE, psbB, psbH -> Photosystem II reaction center, and Photosynthetic electron transport in photosystem II
psbA, psbD, psbC, psbE, psbB -> Photosynthetic electron transport in photosystem II
PRUPE_8G231600, PRUPE_5G159900, PRUPE_4G143700, PRUPE_3G235100, PRUPE_1G239600 -> Photosystem II PsbY, and Photosystem II Pbs27
PRUPE_1G466600, PRUPE_6G330500, PRUPE_5G005500, PRUPE_4G213200, PRUPE_2G229000 -> PsbP
PRUPE_8G023400, PRUPE_8G023000, PRUPE_5G244600, PRUPE_7G020000, PRUPE_2G049200, PRUPE_2G319900 -> Nascent polypeptide-associated complex
matK, rpoC2, rpoC1, rpoB, petN, ycf3, ycf4, cemA, petL, petG, rpl33, psbN, petB, petD, rpl23, rpl32, ycf1, PRUPE_8G112900, PRUPE_3G228100, ycf2 -> Mixed, incl. Electron transporter, transferring electrons within cytochrome b6/f complex of photosystem II activity, and Plastid inner membrane
